Organism: Larkinella humicola. Proteins placed by automatic annotation (unreviewed entries).

Sub-pathway: 1-deoxy-D-xylulose 5-phosphate from D-glyceraldehyde 3-phosphate and pyruvate
Step 1 of 1: 1-deoxy-D-xylulose-5-phosphate synthase (EC 2.2.1.7). Genes: dxs (F0P93_15560, A0A5N1JGV9)
  D-glyceraldehyde 3-phosphate + pyruvate + H(+) = 1-deoxy-D-xylulose 5-phosphate + CO2 [RHEA:12605]

Pathway: 1-deoxy-D-xylulose 5-phosphate biosynthesis (metabolic intermediate biosynthesis) in Larkinella humicola.
